# Carbohydrate metabolism > nucleotide sugar biosynthesis > UDP-D-galacturonic acid synthesis

Organism: Cyanidioschyzon merolae
Source: MapMan bin assignment (Mercator4 X4, Ensembl Plants 39)

Carbohydrate metabolism > nucleotide sugar biosynthesis > UDP-D-galacturonic acid synthesis > UDP-D-glucuronic acid 4-epimerase (1):
- CYME_CMR075C (probable nucleotide sugar epimerase)

Carbohydrate metabolism > nucleotide sugar biosynthesis > UDP-D-galacturonic acid synthesis > salvage biosynthesis (1):
- CYME_CMN198C (galactokinase)

Identifier: 3.8.4
Parent bin: Carbohydrate metabolism > nucleotide sugar biosynthesis
Child terms with annotated genes: Carbohydrate metabolism > nucleotide sugar biosynthesis > UDP-D-galacturonic acid synthesis > UDP-D-glucuronic acid 4-epimerase (1); Carbohydrate metabolism > nucleotide sugar biosynthesis > UDP-D-galacturonic acid synthesis > salvage biosynthesis (1)
